Chlorella Ohadii GEM (fayazsoleymani/c_ohadii_GEM): glycine biosynthesis I
Organism: Chlorella ohadii
3 reactions and 1 gene.
The model file names no subsystems; reactions are grouped by the subsystem or pathway that their identifiers have in BiGG, VMH, KEGG or MetaCyc, so a group may be only a fragment of its pathway.

reaction | equation | compartment | EC | gene rule | PMID
tRXN_UMP_mi_cy | UMP [mitochondrion] -> UMP [cytoplasm] | several | - | - | -
ASPARTATE-SEMIALDEHYDE-DEHYDROGENASE-RXN_r: aspartate-semialdehyde dehydrogenase;aspartate semialdehyde dehydrogenase;aspartate-beta-semialdehyde dehydrogenase | H+ + NADPH + L-aspartyl-4-phosphate -> phosphate + NADP+ + L-aspartate 4-semialdehyde | mitochondrion | 1.2.1.11 | KAI7841084.1 | -
tRXN_ANTHRANILATE_ch_cy | Anthranilate [chloroplast] -> anthranilate [cytoplasm] | several | - | - | - Closed in the default model.